Organism: Laticauda laticaudata. Proteins placed by automatic annotation (unreviewed entries).

Sub-pathway: FMN from riboflavin (ATP route)
Step 1 of 1: riboflavin kinase (EC 2.7.1.26). Genes: RFK (A0A8C5WQG1)
  riboflavin + ATP = FMN + ADP + H(+) [RHEA:14357]

Pathway: FMN biosynthesis (cofactor biosynthesis) in Laticauda laticaudata.
